Proline degradation in Denitratisoma oestradiolicum DSM 16959

Genome GCF_902813185.1 (Betaproteobacteria); 2 of 2 orthologous groups present.

- AdhE, Succinate-semialdehyde dehydrogenase (COG1012; EC 1.2.1.16): DENOEST_RS02200 (WP_145770555.1, 499 aa), DENOEST_RS04850 (WP_145772072.1, 963 aa), DENOEST_RS05150 (WP_249040134.1, 476 aa), DENOEST_RS05815 (WP_145771677.1, 483 aa), DENOEST_RS07295 (WP_145769794.1, 557 aa), DENOEST_RS09670 (WP_197970573.1, 481 aa), DENOEST_RS11505 (WP_269475922.1, 478 aa), DENOEST_RS15765 (WP_197970640.1, 476 aa)
- PutA, Proline dehydrogenase (COG0506; EC 1.5.5.2): DENOEST_RS04850 (WP_145772072.1, 963 aa)
